DTTP biosynthesis in Paraeggerthella hongkongensis

Class: Pyrimidine metabolism. Proteins placed by automatic annotation (unreviewed entries).

Member: thymidylate synthase (FAD) (EC 2.1.1.148). Genes: thyX (DMP08_04480, A0A3N0BHI6)
  dUMP + (6R)-5,10-methylene-5,6,7,8-tetrahydrofolate + NADPH + H(+) = dTMP + (6S)-5,6,7,8-tetrahydrofolate + NADP(+) [RHEA:29043]
